RNA processing > pre-mRNA splicing > spliceosome-associated non-snRNP MOS4-associated complex (MAC) > associated components > component MAC7
Amborella trichopoda, MapMan bin assignment (PLAZA 5.0)

Identifier: 16.2.5.2.3
Parent bin: RNA processing > pre-mRNA splicing > spliceosome-associated non-snRNP MOS4-associated complex (MAC) > associated components

Genes assigned to this bin (2):
- ATR0564G498
- ATR0564G340
